pyruvate fermentation to ethanol II

Organism: Chromochloris zofingiensis
Source: CzofingiensisCyc enzyme list, placed on PMN pathways by enzyme name (computationally predicted pathway/genome database)

Identifier: PWY-5486
Synonyms: pyruvic acid fermentation to ethanol II
Pathway class: Pyruvate Fermentation to Ethanol
Linked pathways: pyruvate -> chitin deacetylation
Evidence in the reference record: computational

Summary (from the reference record of this pathway):
Plants need to be able to survive under low oxygen conditions, for example, during flooding. In order to be able to maintain glycolysis under these conditions, they need to regenerate NAD+ through fermentation. There is evidence for the presence of the two enzymes required for the conversion of pyruvate to ethanol via an acetaldehyde intermediate in Arabidopsis [PMID 12857811]. In general, this is a common natural pathway that is also used for the generation of alcoholic beverages and breads. The enzyme pyruvate decarboxylase (PDC) catalyzes the key step of this pathway. This enzyme is common in higher plants and fungi, but is rare in prokaryotes, and completely absent in animals[PMID 9655927]. The only prokaryotes in which PDC activity has been confirmed (as of 2007) are Zymomonas mobilis, Sarcina ventriculi, Clostridium botulinum, Acetobacter species and Erwinia amylovora. While the pathway in mostly known for its occurence in yeast, it is also common in higher plants upon conditions of oxygen deprivation caused by flooding (see sucrose degradation II (sucrose synthase)). General Background This pathway describes a fermentation of pyruvate to ethanol, a common natural pathway that is also used for the generation of alcoholic beverages and breads. The enzyme ENZRXN-12106 (PDC) catalyzes the key step of this pathway. This enzyme is common in higher plants and fungi, but is rare in prokaryotes, and completely absent in animals [PMID 9655927]. The only prokaryotes in which PDC activity has been confirmed (as of 2007) are Zymomonas mobilis, Clostridium ventriculi, Clostridium botulinum, Acetobacter species and Erwinia amylovora. While the pathway in mostly known for its occurence in yeast, it is also common in higher plants upon conditions of oxygen deprivation caused by flooding (see sucrose degradation II (sucrose synthase)).

Reaction steps:
1. H+ + pyruvate => acetaldehyde + CO2 (EC 4.1.1.1; RXN-6161)
   no enzyme is linked to this step in the database
2. acetaldehyde + NADH + H+ <=> ethanol + NAD+ (EC 1.1.1.1; ALCOHOL-DEHYDROG-RXN)
   enzyme: alcohol dehydrogenase, encoded by Cz07g01320, Cz02g17100, Cz02g36010, Cz02g36040, Cz02g36030, Cz04g24010, Cz12g27010

Genes (7): Cz07g01320, Cz02g17100, Cz02g36010, Cz02g36040, Cz02g36030, Cz04g24010, Cz12g27010
